One subsystem of Gut microbiome atlas model msp_0199, a genome-scale metabolic model of Muribaculaceae bacterium sp6 (metagenomic species pangenome msp_0199): 10 reactions.
The model file names no subsystems; reactions are grouped by the subsystem or pathway that their identifiers have in BiGG, VMH, KEGG or MetaCyc, so a group may be only a fragment of its pathway.

reaction | equation | compartment | EC | gene rule | PMID
Glycerol:NAD+ oxidoreductase | NADH + H+ + D-Glyceraldehyde -> NAD + Glycerol | cytosol | 1.1.1.1, 1.1.1.2, 1.1.1.21, 1.1.1.72 | - | -
ATP:glycerol 3-phosphotransferase | ATP + Glycerol -> ADP + Glycerol-3-phosphate | cytosol | 2.7.1.30 | - | -
Glycerol:NADP+ oxidoreductase | NADPH + H+ + D-Glyceraldehyde -> NADP + Glycerol | cytosol | 1.1.1.1, 1.1.1.2, 1.1.1.21, 1.1.1.72 | - | -
1-acylglycerol-3-phosphate O-acyltransferase | 1-Acyl-sn-glycerol 3-phosphate + Acyl-CoA -> CoA + 1,2-diacyl-sn-glycerol 3-phosphate | cytosol | 2.3.1.51 | - | -
ATP:1,2-diacylglycerol 3-phosphotransferase | ATP + 1,2-Diacyl-sn-glycerol -> ADP + 1,2-diacyl-sn-glycerol 3-phosphate | cytosol | 2.7.1.107 | - | -
1,2-Diacyl-sn-glycerol acylhydrolase | H2O + 1,2-Diacyl-sn-glycerol -> Carboxylic acid + H+ + Glyceride | cytosol | 3.1.1.3, 3.1.1.79 | - | -
UDPglucose:1,2-diacylglycerol 3-D-glucosyltransferase | UDP-glucose + 1,2-Diacyl-sn-glycerol <-> UDP + Glcbeta1->3acyl2Gro | cytosol | 2.4.1.157 | - | -
Diglucosyl diacylglycerol synthase | UDP-glucose + Glcbeta1->3acyl2Gro <-> UDP + Diglucosyl-diacylglycerol | cytosol | 2.4.1.- | - | -
Phosphatidylglycerol:membrane-derived-oligosaccharide-D-glucose | Phosphatidylglycerol + Diglucosyl-diacylglycerol <-> 1,2-Diacyl-sn-glycerol + Glycerophosphoglycoglycerolipid | cytosol | 2.7.8.20 | - | -
UDP-sulfoquinovose:diacylglycerol alpha-D-sulfoquinovosyltransferase | UDP-6-sulfoquinovose + 1,2-Diacyl-sn-glycerol <-> UDP + SQDG | cytosol | 2.4.1.- | - | -

Subsystem: Glycerolipid metabolism